AGORA2 Collinsella aerofaciens ERR2230102: Citric acid cycle
Organism: Collinsella aerofaciens ERR2230102
6 reactions and 3 genes.

reaction | equation | compartment | EC | gene rule | PMID
fumarate reductase | Fumarate + Menaquinol 8 -> Menaquinone 8 + Succinate | cytosol | 1.3.99.1 | - | -
fumarate reductase | 2-Demethylmenaquinol 8 + Fumarate -> 2-Demethylmenaquinone 8 + Succinate | cytosol | 1.3.99.1 | - | -
fumarate reductase | Fumarate + Ubiquinol-8 -> Ubiquinone-8 + Succinate | cytosol | 1.3.99.1 | - | -
isocitrate dehydrogenase NAD | Isocitrate + NAD+ <-> 2-Oxoglutarate + CO2 + NADH | cytosol | 1.1.1.41 | ERR2230102.contigs.RAST.CDS.45 | -
Oxaloacetate synthase, reversible | Citrate + CoA + H+ <-> Acetyl-CoA + H2O + Oxaloacetate | cytosol | 2.3.3.1, 2.3.3.3, 4.1.3.7 | ERR2230102.contigs.RAST.CDS.1718 | -
phosphoenolpyruvate carboxykinase | ATP + Oxaloacetate -> ADP + CO2 + Phosphoenolpyruvate | cytosol | 4.1.1.49 | ERR2230102.contigs.RAST.CDS.432 | -